Pathway: Arginine biosynthesis - Methanosalsum zhilinae
KEGG pathway mzh00220
Organism: Methanosalsum zhilinae (Prokaryotes > Archaea > Methanobacteriota > Methanosalsum)
Derived from the reference map by orthology, which does not show that the pathway is active here.
Class: Metabolism > Amino acid metabolism

Ornithine biosynthesis, glutamate => ornithine (module M00028, complete in this genome)
(1) L-Glutamate => N-Acetyl-L-glutamate. Acetyl-CoA + L-Glutamate <=> CoA + N-Acetyl-L-glutamate (R00259, EC 2.3.1.1). Catalysed by amino-acid N-acetyltransferase: Mzhil_0324, Mzhil_1817; glutamate N-acetyltransferase / amino-acid N-acetyltransferase: Mzhil_0821.
(2) N-Acetyl-L-glutamate => N-Acetyl-L-glutamate 5-phosphate. ATP + N-Acetyl-L-glutamate <=> ADP + N-Acetyl-L-glutamate 5-phosphate (R02649, EC 2.7.2.8). Catalysed by acetylglutamate kinase: Mzhil_0316.
(3) N-Acetyl-L-glutamate 5-phosphate => N-Acetyl-L-glutamate 5-semialdehyde. N-Acetyl-L-glutamate 5-semialdehyde + Orthophosphate + NADP+ <=> N-Acetyl-L-glutamate 5-phosphate + NADPH + H+ (R03443, EC 1.2.1.38). Catalysed by N-acetyl-gamma-glutamyl-phosphate reductase: Mzhil_0823.
(4) N-Acetyl-L-glutamate 5-semialdehyde => N-Acetylornithine. N-Acetylornithine + 2-Oxoglutarate <=> N-Acetyl-L-glutamate 5-semialdehyde + L-Glutamate (R02283, EC 2.6.1.11). Catalysed by acetylornithine/N-succinyldiaminopimelate aminotransferase: Mzhil_1687.
(5) N-Acetylornithine <=> L-Ornithine. N-Acetylornithine + L-Glutamate <=> L-Ornithine + N-Acetyl-L-glutamate (R02282, EC 2.3.1.35). Catalysed by glutamate N-acetyltransferase / amino-acid N-acetyltransferase: Mzhil_0821.

Arginine biosynthesis, ornithine => arginine (module M00844, complete in this genome)
(1) Carbamoyl phosphate + L-Ornithine => L-Citrulline. Carbamoyl phosphate + L-Ornithine <=> Orthophosphate + L-Citrulline (R01398, EC 2.1.3.3). Catalysed by ornithine carbamoyltransferase: Mzhil_0622.
(2) L-Citrulline + L-Aspartate => N-(L-Arginino)succinate. ATP + L-Citrulline + L-Aspartate <=> AMP + Diphosphate + N-(L-Arginino)succinate (R01954, EC 6.3.4.5). Catalysed by argininosuccinate synthase: Mzhil_0660.
(3) N-(L-Arginino)succinate => L-Arginine + Fumarate. N-(L-Arginino)succinate <=> Fumarate + L-Arginine (R01086, EC 4.3.2.1). Catalysed by argininosuccinate lyase: Mzhil_1112.

Ornithine-ammonia cycle (module M00978, partly present)
(1) Ammonia => L-Glutamine. ATP + L-Glutamate + Ammonia <=> ADP + Orthophosphate + L-Glutamine (R00253, EC 6.3.1.2). Catalysed by glutamine synthetase: Mzhil_0338, Mzhil_0345.
(2) L-Glutamine => Carbamoyl phosphate. 2 ATP + L-Glutamine + HCO3- + H2O <=> 2 ADP + Orthophosphate + L-Glutamate + Carbamoyl phosphate (R00575, EC 6.3.5.5). Catalysed by carbamoyl-phosphate synthase large subunit: Mzhil_0659; carbamoyl-phosphate synthase small subunit: Mzhil_0658.
(3) Carbamoyl phosphate => L-Citrulline. Reaction R01398 (Mzhil_0622), as in step 1 of module M00844.
(4) L-Citrulline => N-(L-Arginino)succinate. Reaction R01954 (Mzhil_0660), as in step 2 of module M00844.
(5) N-(L-Arginino)succinate => L-Arginine. Reaction R01086 (Mzhil_1112), as in step 3 of module M00844.
(6) L-Arginine => CO2 + Ammonia. Reaction R13308. No gene is listed for this step.

Further reactions
L-Glutamate <=> Ammonia. L-Glutamate + NAD+ + H2O <=> 2-Oxoglutarate + Ammonia + NADH + H+ (R00243, EC 1.4.1.3). Catalysed by glutamate dehydrogenase (NAD(P)+): Mzhil_0349.
L-Glutamate <=> Ammonia. L-Glutamate + NADP+ + H2O <=> 2-Oxoglutarate + Ammonia + NADPH + H+ (R00248, EC 1.4.1.3). Catalysed by glutamate dehydrogenase (NAD(P)+): Mzhil_0349.
L-Glutamine => Ammonia. L-Glutamine + H2O <=> L-Glutamate + Ammonia (R00256, EC 3.5.1.2, 6.3.5.5). Catalysed by carbamoyl-phosphate synthase large subunit: Mzhil_0659; carbamoyl-phosphate synthase small subunit: Mzhil_0658; phosphoribosylformylglycinamidine synthase subunit PurQ / glutaminase: Mzhil_0440.
2-Oxoglutarate => L-Glutamate. L-Aspartate + 2-Oxoglutarate <=> Oxaloacetate + L-Glutamate (R00355, EC 2.6.1.1). Catalysed by aspartate aminotransferase: Mzhil_0890, Mzhil_1919.

Modules complete in this genome
Ornithine biosynthesis, glutamate => ornithine (M00028)
Arginine biosynthesis, ornithine => arginine (M00844)
